Organism: Lampropedia puyangensis. Proteins placed by automatic annotation (unreviewed entries).

Sub-pathway: (S)-dihydroorotate from bicarbonate
Step 1 of 3: carbamoyl-phosphate synthase (glutamine-hydrolyzing) (EC 6.3.5.5); glutaminase (EC 3.5.1.2). Genes: carA (E9531_07320, A0A4S8F730)
  hydrogencarbonate + L-glutamine + 2 ATP + H2O = carbamoyl phosphate + L-glutamate + 2 ADP + phosphate + 2 H(+) [RHEA:18633]
  L-glutamine + H2O = L-glutamate + NH4(+) [RHEA:15889]
Step 1 of 3: carbamoyl-phosphate synthase (glutamine-hydrolyzing) (EC 6.3.5.5); carbamoyl-phosphate synthase (ammonia) (EC 6.3.4.16). Genes: carB (E9531_07310, A0A4S8F4W8)
  hydrogencarbonate + L-glutamine + 2 ATP + H2O = carbamoyl phosphate + L-glutamate + 2 ADP + phosphate + 2 H(+) [RHEA:18633]
  hydrogencarbonate + NH4(+) + 2 ATP = carbamoyl phosphate + 2 ADP + phosphate + 2 H(+) [RHEA:18029]
Step 2 of 3: aspartate carbamoyltransferase (EC 2.1.3.2). Genes: pyrB (E9531_13130, A0A4S8EVV6)
  carbamoyl phosphate + L-aspartate = N-carbamoyl-L-aspartate + phosphate + H(+) [RHEA:20013]
Step 3 of 3: dihydroorotase (EC 3.5.2.3). Genes: pyrC (E9531_09720, A0A4S8F286)
  (S)-dihydroorotate + H2O = N-carbamoyl-L-aspartate + H(+) [RHEA:24296]

Sub-pathway: orotate from (S)-dihydroorotate (quinone route)
Step 1 of 1: dihydroorotate dehydrogenase (quinone) (EC 1.3.5.2). Genes: pyrD (E9531_03780, A0A4S8FB52)
  (S)-dihydroorotate + a quinone = orotate + a quinol [RHEA:30187]

Sub-pathway: UMP from orotate
Step 1 of 2: orotate phosphoribosyltransferase (EC 2.4.2.10). Genes: pyrE (E9531_04120, A0A4S8FCJ7)
  orotidine 5'-phosphate + diphosphate = orotate + 5-phospho-alpha-D-ribose 1-diphosphate [RHEA:10380]
Step 2 of 2: orotidine-5'-phosphate decarboxylase (EC 4.1.1.23). Genes: pyrF (E9531_00920, A0A4S8FBX0)
  orotidine 5'-phosphate + H(+) = UMP + CO2 [RHEA:11596]

Pathway: UMP biosynthesis via de novo pathway (pyrimidine metabolism) in Lampropedia puyangensis.
